A KEGG organism pathway
Organism: Pseudomonas silesiensis (Prokaryotes > Bacteria > other Gammaproteobacteria > Pseudomonas)
Genes are placed on KEGG's reference pathway by orthology. The organism may not use every step.

## Genes
* PMA3_25360: ornithine decarboxylase [K01581; EC 4.1.1.17]
* PMA3_04040: ubiquinol-cytochrome c reductase iron-sulfur subunit [K00411; EC 7.1.1.8]

This pathway is Efferocytosis - Pseudomonas silesiensis.
KEGG pathway psil04148
Class: Cellular Processes > Transport and catabolism
